SLBP: predicted functional interactions
Reactome functional interaction network. Organism: Homo sapiens.

- SLBP has a predicted functional interaction (classifier score) with CPSF3 (0.94), SNRNP40 (0.91).